Cellular respiration > glycolysis > methylglyoxal degradation > lactoyl-glutathione lyase (GLX1)
Citrus clementina, MapMan bin assignment (PLAZA 5.0)

Identifier: 2.1.2.1
Parent bin: Cellular respiration > glycolysis > methylglyoxal degradation

Genes assigned to this bin (5):
LOC18055942, LOC18050758, LOC18055338, LOC18034951, LOC18050757
